# Cell wall organisation > hemicellulose > xylan > biosynthesis > galacturonosyltransferase

Organism: Vanilla planifolia
Source: MapMan bin assignment (PLAZA 5.0)

Genes assigned to this bin (10):
- HPP92_015710
- HPP92_026652
- HPP92_003554
- HPP92_001063
- HPP92_006901
- HPP92_010509
- HPP92_001145
- HPP92_013657
- HPP92_013675
- HPP92_013734

Identifier: 21.2.2.1.1
Parent bin: Cell wall organisation > hemicellulose > xylan > biosynthesis
